Prolactin signaling pathway - Macaca fascicularis (crab-eating macaque)
KEGG pathway mcf04917
Organism: Macaca fascicularis (crab-eating macaque) (Eukaryotes > Animals > Mammals > Primates)
Genes are placed on KEGG's reference pathway by orthology. The organism may not use every step.
Class: Organismal Systems > Endocrine system

Prolactin (PRL) is a polypeptide hormone known to be involved in a wide range of biological functions including osmoregulation, lactation, reproduction, growth and development, endocrinology and metabolism, brain and behavior, and immunomodulation. PRL mediates its action through PRLR, a transmembrane protein of the hematopoietin cytokine receptor superfamily. At the protein level, the long PRLR isoform (long-R) and several short PRLR isoforms (short-R) have been detected. Acting through the long-R, PRL activates many signaling cascades including Jak2/Stat, the major cascade, Src kinase, phosphatidylinositol-3-kinase (PI3K)/AKT, and mitogen-activated protein kinase (MAPK) pathways. PRL cannot activate Jak2/Stat5 through the short-R, but can activate pathways including MAPK and PI3K pathways.

Interactions and regulation (reference wiring, genes placed by orthology)
  PRL activates PRLR.
  PRLR activates JAK2.
  JAK2 activates SHC1 group (SHC1, SHC2, SHC3, SHC4).
  SHC1 group activates SRC and GRB2.
  SRC activates PIK3CA group (PIK3CA, PIK3CB, PIK3CD, PIK3R1, PIK3R2, PIK3R3).
  PIK3CA group activates Phosphatidylinositol-3,4,5-trisphosphate.
  Phosphatidylinositol-3,4,5-trisphosphate activates AKT2/AKT1/AKT3.
  AKT2/AKT1/AKT3 inhibits FOXO3 by phosphorylation.
  FOXO3 induces expression of GALT.
  GRB2 activates SOS1/SOS2.
  SOS1/SOS2 activates HRAS/KRAS/NRAS.
  HRAS/KRAS/NRAS activates RAF1 and MAPK9/MAPK10/MAPK8.
  MAPK9/MAPK10/MAPK8 activates MAPK12 group (MAPK12, MAPK13, MAPK14, MAPK11).
  MAPK12 group activates MAPK3/MAPK1.
  MAPK3/MAPK1 indirectly activates FOS.
  FOS induces expression of CCND1.
  RAF1 activates MAP2K1/MAP2K2 by phosphorylation.
  RAF1 activates PIK3CA group.
  RAF1 activates Phosphatidylinositol-3,4,5-trisphosphate.
  AKT2/AKT1/AKT3 inhibits GSK3B by phosphorylation.
  GSK3B inhibits CCND1 by phosphorylation.
  MAP2K1/MAP2K2 activates MAPK3/MAPK1 by phosphorylation.
  JAK2 activates STAT1 group (STAT1, STAT3, STAT5B, 102120556 [STAT5A]).
  STAT1 group induces expression of CCND1, CISH, TNFSF11, ELF5, CSN2, LHCGR, ESR1/ESR2, IRF1, TH, PRLR, SLC2A2, GCK, CCND2 and INS.
  CISH inhibits PRLR.
  SOCS1 group (SOCS1, SOCS2, SOCS3, SOCS4, SOCS5, SOCS7, SOCS6) inhibits JAK2 and STAT1 group.
  TNFSF11 activates TNFRSF11A.
  TNFRSF11A indirectly activates NFKB1/RELA.
  NFKB1/RELA induces expression of CCND1.
  CGA/LHB activates LHCGR.
  LHCGR indirectly activates CYP17A1.

Genes
  TH (102134074): tyrosine 3-monooxygenase isoform X1 [K00501; EC 1.14.16.2]
  CYP17A1 (102133235): steroid 17-alpha-hydroxylase/17,20 lyase isoform X1 [K00512; EC 1.14.14.19, 1.14.14.32]
  PIK3CA (102122725): phosphatidylinositol 4,5-bisphosphate 3-kinase catalytic subunit alpha isoform isoform X1 [K00922; EC 2.7.1.153]
  PIK3CB (102142026): phosphatidylinositol 4,5-bisphosphate 3-kinase catalytic subunit beta isoform [K00922; EC 2.7.1.153]
  PIK3CD (102143464): phosphatidylinositol 4,5-bisphosphate 3-kinase catalytic subunit delta isoform isoform X1 [K00922; EC 2.7.1.153]
  GALT (102132823): galactose-1-phosphate uridylyltransferase isoform X1 [K00965; EC 2.7.7.12]
  NFKB1 (102138273): nuclear factor NF-kappa-B p105 subunit isoform X3 [K02580]
  PIK3R1 (101866246): phosphatidylinositol 3-kinase regulatory subunit alpha isoform X2 [K02649]
  PIK3R2 (102124804): phosphatidylinositol 3-kinase regulatory subunit beta [K02649]
  PIK3R3 (102137291): phosphatidylinositol 3-kinase regulatory subunit gamma isoform X1 [K02649]
  HRAS (102118744): GTPase HRas [K02833]
  GSK3B (102133756): glycogen synthase kinase-3 beta isoform X1 [K03083; EC 2.7.11.26]
  SOS1 (102135079): son of sevenless homolog 1 isoform X1 [K03099]
  SOS2 (102138313): son of sevenless homolog 2 isoform X1 [K03099]
  LHCGR (101865250): lutropin-choriogonadotropic hormone receptor [K04248]
  GRB2 (102118276): growth factor receptor-bound protein 2 isoform X1 [K04364]
  RAF1 (102125312): RAF proto-oncogene serine/threonine-protein kinase isoform X1 [K04366; EC 2.7.11.1]
  MAP2K1 (102141214): dual specificity mitogen-activated protein kinase kinase 1 isoform X1 [K04368; EC 2.7.12.2]
  MAP2K2 (102140855): dual specificity mitogen-activated protein kinase kinase 2 isoform X1 [K04369; EC 2.7.12.2]
  MAPK3 (102116996): mitogen-activated protein kinase 3 isoform X1 [K04371; EC 2.7.11.24]
  MAPK1 (102145011): mitogen-activated protein kinase 1 [K04371; EC 2.7.11.24]
  FOS (102143716): protein C-Fos [K04379]
  MAPK9 (102118497): mitogen-activated protein kinase 9 isoform X1 [K04440; EC 2.7.11.24]
  MAPK10 (102121272): mitogen-activated protein kinase 10 isoform X1 [K04440; EC 2.7.11.24]
  MAPK8 (102126339): mitogen-activated protein kinase 8 isoform X2 [K04440; EC 2.7.11.24]
  MAPK12 (101867305): mitogen-activated protein kinase 12 isoform X1 [K04441; EC 2.7.11.24]
  MAPK13 (101867352): mitogen-activated protein kinase 13 isoform X2 [K04441; EC 2.7.11.24]
  MAPK14 (101926770): mitogen-activated protein kinase 14 isoform X3 [K04441; EC 2.7.11.24]
  MAPK11 (102134421): mitogen-activated protein kinase 11 isoform X1 [K04441; EC 2.7.11.24]
  JAK2 (102119008): tyrosine-protein kinase JAK2 isoform X1 [K04447; EC 2.7.10.2]
  AKT2 (102132744): RAC-beta serine/threonine-protein kinase isoform X1 [K04456; EC 2.7.11.1]
  AKT1 (102142406): RAC-alpha serine/threonine-protein kinase [K04456; EC 2.7.11.1]
  AKT3 (102144461): RAC-gamma serine/threonine-protein kinase isoform X4 [K04456; EC 2.7.11.1]
  CCND1 (102135329): G1/S-specific cyclin-D1 [K04503]
  INS (102133184): insulin [K04526]
  STAT3 (102118402): signal transducer and activator of transcription 3 isoform X1 [K04692]
  SOCS1 (102135411): suppressor of cytokine signaling 1 [K04694]
  SOCS2 (102125352): suppressor of cytokine signaling 2 [K04695]
  SOCS3 (102121569): suppressor of cytokine signaling 3 [K04696]
  SOCS4 (102141350): suppressor of cytokine signaling 4 [K04697]
  SOCS5 (107126398): suppressor of cytokine signaling 5 isoform X3 [K04698]
  SOCS7 (102116074): suppressor of cytokine signaling 7 isoform X1 [K04699]
  SOCS6 (102146000): suppressor of cytokine signaling 6 [K04699]
  CISH (102119548): cytokine-inducible SH2-containing protein isoform X3 [K04701]
  RELA (101867324): transcription factor p65 isoform X1 [K04735]
  PRLR (102139140): prolactin receptor isoform X1 [K05081]
  TNFRSF11A (102128119): tumor necrosis factor receptor superfamily member 11A [K05147]
  PRL (102133150): prolactin [K05439]
  TNFSF11 (102137946): tumor necrosis factor ligand superfamily member 11 [K05473]
  SRC (102116225): proto-oncogene tyrosine-protein kinase Src isoform X1 [K05704; EC 2.7.10.2]
  SHC1 (102142777): SHC-transforming protein 1 isoform X1 [K06279]
  SLC2A2 (102130700): solute carrier family 2, facilitated glucose transporter member 2 isoform X1 [K07593]
  KRAS (102131483): GTPase KRas isoform X1 [K07827]
  NRAS (102137913): GTPase NRas [K07828]
  LHB (102135912): lutropin subunit beta isoform X1 [K08521]
  CGA (102138376): glycoprotein hormones alpha chain [K08522]
  ESR1 (102115223): estrogen receptor isoform X1 [K08550]
  ESR2 (102143451): estrogen receptor beta isoform X1 [K08551]
  FOXO3 (101925779): forkhead box protein O3 isoform X1 [K09408]
  IRF1 (101925618): interferon regulatory factor 1 isoform X1 [K09444]
  CCND2 (102119572): G1/S-specific cyclin-D2 isoform X1 [K10151]
  STAT1 (101925134): signal transducer and activator of transcription 1-alpha/beta isoform X2 [K11220]
  102120556: signal transducer and activator of transcription 5A [K11223]
  STAT5B (102127060): signal transducer and activator of transcription 5B isoform X1 [K11224]
  GCK (102127599): hexokinase-4 isoform X2 [K12407; EC 2.7.1.2]
  ELF5 (102144937): ETS-related transcription factor Elf-5 isoform X1 [K17101]
  CSN2 (102118224): beta-casein [K17107]
  SHC2 (102125325): SHC-transforming protein 2 isoform X1 [K17447]
  SHC3 (102130150): SHC-transforming protein 3 isoform X1 [K17448]
  SHC4 (102130383): SHC-transforming protein 4 isoform X1 [K17449]
